Ascorbate and aldarate metabolism - Comamonas thiooxydans
KEGG pathway ctt00053
Organism: Comamonas thiooxydans (Prokaryotes > Bacteria > Betaproteobacteria > Comamonas)
Derived from the reference map by orthology, which does not show that the pathway is active here.
Class: Metabolism > Carbohydrate metabolism

UDP-GlcA/GalA biosynthesis, UDP-Glc => UDP-GlcA => UDP-GalA (module M00999, complete in this genome)
(1) UDP-glucose => UDP-glucuronate. UDP-glucose + H2O + 2 NAD+ <=> UDP-glucuronate + 2 NADH + 2 H+ (R00286, EC 1.1.1.22). Catalysed by UDPglucose 6-dehydrogenase: CtCNB1_0107, CtCNB1_2758.
(2) UDP-glucuronate <=> UDP-D-galacturonate (R01385, EC 5.1.3.6). Catalysed by UDP-glucuronate 4-epimerase: CtCNB1_0108.

Further reactions
- L-Galactose => L-Galactono-1,4-lactone. L-Galactose + NAD+ <=> L-Galactono-1,4-lactone + NADH + H+ (R07675, EC 1.1.1.122). Catalysed by D-threo-aldose 1-dehydrogenase: CtCNB1_3081, CtCNB1_3104.
- D-Glucuronolactone <=> D-Glucarate. D-Glucuronolactone + NAD+ + 2 H2O <=> D-Glucarate + NADH + H+ (R02957, EC 1.2.1.3). Catalysed by aldehyde dehydrogenase (NAD+): CtCNB1_0198.
- D-Glucarate <=> 5-Dehydro-4-deoxy-D-glucarate. D-Glucarate <=> 5-Dehydro-4-deoxy-D-glucarate + H2O (R02752, EC 4.2.1.40). Catalysed by glucarate dehydratase: CtCNB1_0239, CtCNB1_0245.
- 5-Dehydro-4-deoxy-D-glucarate <=> 2,5-Dioxopentanoate. 5-Dehydro-4-deoxy-D-glucarate <=> 2,5-Dioxopentanoate + H2O + CO2 (R02279, EC 4.2.1.41). Catalysed by 5-dehydro-4-deoxyglucarate dehydratase: CtCNB1_0242.
- 2,5-Dioxopentanoate <=> 2-Oxoglutarate. 2,5-Dioxopentanoate + NADP+ + H2O <=> 2-Oxoglutarate + NADPH + H+ (R00264, EC 1.2.1.26, 1.2.1.3). Catalysed by aldehyde dehydrogenase (NAD+): CtCNB1_0198; 2,5-dioxopentanoate dehydrogenase: CtCNB1_3093, CtCNB1_4591.
- D-Glucarate <=> 2-Dehydro-3-deoxy-D-glucarate. D-Glucarate <=> 2-Dehydro-3-deoxy-D-glucarate + H2O (R08056, EC 4.2.1.40). Catalysed by glucarate dehydratase: CtCNB1_0239, CtCNB1_0245.
- L-Lyxonate => 2-Dehydro-3-deoxy-L-arabinonate. L-Lyxonate <=> 2-Dehydro-3-deoxy-L-arabinonate + H2O (R12761, EC 4.2.1.176). Catalysed by L-lyxonate dehydratase: CtCNB1_3909.
- 2-Dehydro-3-deoxy-L-arabinonate <=> 2,5-Dioxopentanoate. 2-Dehydro-3-deoxy-L-arabinonate <=> 2,5-Dioxopentanoate + H2O (R02278, EC 4.2.1.43). Catalysed by 2-keto-3-deoxy-L-arabinonate dehydratase: CtCNB1_3908.
- D-Galactarate <=> 5-Dehydro-4-deoxy-D-glucarate. D-Galactarate <=> 5-Dehydro-4-deoxy-D-glucarate + H2O (R05608, EC 4.2.1.42). Catalysed by galactarate dehydratase: CtCNB1_0237.

Modules complete in this genome
- UDP-GlcA/GalA biosynthesis, UDP-Glc => UDP-GlcA => UDP-GalA (M00999)
